# Purine metabolism - Polaribacter sejongensis
KEGG pathway pun00230
Organism: Polaribacter sejongensis (Prokaryotes > Bacteria > Bacteroidota > Polaribacter)
Genes are placed on KEGG's reference pathway by orthology. The organism may not use every step.
Class: Metabolism > Nucleotide metabolism

## De novo purine biosynthesis, PRPP + glutamine => IMP (module M00048, complete in this genome)
1. 5-Phospho-alpha-D-ribose 1-diphosphate + L-Glutamine => 5-Phosphoribosylamine. 5-Phosphoribosylamine + Diphosphate + L-Glutamate <=> L-Glutamine + 5-Phospho-alpha-D-ribose 1-diphosphate + H2O (R01072, EC 2.4.2.14). Catalysed by amidophosphoribosyltransferase: NQP51_08605.
2. 5-Phosphoribosylamine => 5'-Phosphoribosylglycinamide. ATP + 5-Phosphoribosylamine + Glycine <=> ADP + Orthophosphate + 5'-Phosphoribosylglycinamide (R04144, EC 6.3.4.13). Catalysed by phosphoribosylamine---glycine ligase: purD (NQP51_13275).
3. 5'-Phosphoribosylglycinamide => 5'-Phosphoribosyl-N-formylglycinamide. 10-Formyltetrahydrofolate + 5'-Phosphoribosylglycinamide <=> Tetrahydrofolate + 5'-Phosphoribosyl-N-formylglycinamide (R04325, EC 2.1.2.2). Catalysed by phosphoribosylglycinamide formyltransferase 1: NQP51_11375.
4. 5'-Phosphoribosyl-N-formylglycinamide => 2-(Formamido)-N1-(5'-phosphoribosyl)acetamidine. ATP + 5'-Phosphoribosyl-N-formylglycinamide + L-Glutamine + H2O <=> ADP + Orthophosphate + 2-(Formamido)-N1-(5'-phosphoribosyl)acetamidine + L-Glutamate (R04463, EC 6.3.5.3). Catalysed by phosphoribosylformylglycinamidine synthase: purL (NQP51_06630).
5. 2-(Formamido)-N1-(5'-phosphoribosyl)acetamidine => Aminoimidazole ribotide. ATP + 2-(Formamido)-N1-(5'-phosphoribosyl)acetamidine <=> ADP + Orthophosphate + Aminoimidazole ribotide (R04208, EC 6.3.3.1). Catalysed by phosphoribosylformylglycinamidine cyclo-ligase: NQP51_15550.
6. Aminoimidazole ribotide => 5-Carboxyamino-1-(5-phospho-D-ribosyl)imidazole. ATP + Aminoimidazole ribotide + HCO3- <=> ADP + Orthophosphate + 5-Carboxyamino-1-(5-phospho-D-ribosyl)imidazole (R07404, EC 6.3.4.18). Catalysed by 5-(carboxyamino)imidazole ribonucleotide synthase: NQP51_10305.
7. 5-Carboxyamino-1-(5-phospho-D-ribosyl)imidazole <=> 1-(5-Phospho-D-ribosyl)-5-amino-4-imidazolecarboxylate (R07405, EC 5.4.99.18). Catalysed by 5-(carboxyamino)imidazole ribonucleotide mutase: purE (NQP51_10310).
8. 1-(5-Phospho-D-ribosyl)-5-amino-4-imidazolecarboxylate <=> 1-(5'-Phosphoribosyl)-5-amino-4-(N-succinocarboxamide)-imidazole. ATP + 1-(5-Phospho-D-ribosyl)-5-amino-4-imidazolecarboxylate + L-Aspartate <=> ADP + Orthophosphate + 1-(5'-Phosphoribosyl)-5-amino-4-(N-succinocarboxamide)-imidazole (R04591, EC 6.3.2.6). Catalysed by phosphoribosylaminoimidazole-succinocarboxamide synthase: NQP51_18010.
9. 1-(5'-Phosphoribosyl)-5-amino-4-(N-succinocarboxamide)-imidazole <=> 1-(5'-Phosphoribosyl)-5-amino-4-imidazolecarboxamide. 1-(5'-Phosphoribosyl)-5-amino-4-(N-succinocarboxamide)-imidazole <=> Fumarate + 1-(5'-Phosphoribosyl)-5-amino-4-imidazolecarboxamide (R04559, EC 4.3.2.2). Catalysed by adenylosuccinate lyase: purB (NQP51_04200).
10. 1-(5'-Phosphoribosyl)-5-amino-4-imidazolecarboxamide => 1-(5'-Phosphoribosyl)-5-formamido-4-imidazolecarboxamide. 10-Formyltetrahydrofolate + 1-(5'-Phosphoribosyl)-5-amino-4-imidazolecarboxamide <=> Tetrahydrofolate + 1-(5'-Phosphoribosyl)-5-formamido-4-imidazolecarboxamide (R04560, EC 2.1.2.3). Catalysed by phosphoribosylaminoimidazolecarboxamide formyltransferase / IMP cyclohydrolase: purH (NQP51_09175).
11. 1-(5'-Phosphoribosyl)-5-formamido-4-imidazolecarboxamide <=> IMP. IMP + H2O <=> 1-(5'-Phosphoribosyl)-5-formamido-4-imidazolecarboxamide (R01127, EC 3.5.4.10). Catalysed by phosphoribosylaminoimidazolecarboxamide formyltransferase / IMP cyclohydrolase: purH.

## Guanine ribonucleotide biosynthesis, IMP => GDP,GTP (module M00050, complete in this genome)
1. IMP => Xanthosine 5'-phosphate. IMP + NAD+ + H2O <=> Xanthosine 5'-phosphate + NADH + H+ (R01130, EC 1.1.1.205). Catalysed by IMP dehydrogenase: guaB (NQP51_03840).
2. Xanthosine 5'-phosphate => GMP. ATP + Xanthosine 5'-phosphate + Ammonia <=> AMP + Diphosphate + GMP (R01230, EC 6.3.5.2). Catalysed by GMP synthase (glutamine-hydrolysing): guaA (NQP51_08120). Alternatively: ATP + Xanthosine 5'-phosphate + L-Glutamine + H2O <=> AMP + Diphosphate + GMP + L-Glutamate (R01231, EC 6.3.5.2). Catalysed by GMP synthase (glutamine-hydrolysing): guaA.
3. GMP <=> GDP. ATP + GMP <=> ADP + GDP (R00332, EC 2.7.4.8). Catalysed by guanylate kinase: gmk (NQP51_12345).
4. GDP <=> GTP. ATP + GDP <=> ADP + GTP (R00330, EC 2.7.4.6). Catalysed by nucleoside-diphosphate kinase: NQP51_04065.

## Adenine ribonucleotide biosynthesis, IMP => ADP,ATP (module M00049, complete in this genome)
1. IMP => N6-(1,2-Dicarboxyethyl)-AMP. GTP + IMP + L-Aspartate <=> GDP + Orthophosphate + N6-(1,2-Dicarboxyethyl)-AMP (R01135, EC 6.3.4.4). Catalysed by adenylosuccinate synthase: NQP51_02875.
2. N6-(1,2-Dicarboxyethyl)-AMP => AMP. N6-(1,2-Dicarboxyethyl)-AMP <=> Fumarate + AMP (R01083, EC 4.3.2.2). Catalysed by adenylosuccinate lyase: purB.
3. AMP <=> ADP. ATP + AMP <=> 2 ADP (R00127, EC 2.7.4.3). Catalysed by adenylate kinase: NQP51_15970.
4. ADP <=> ATP. ATP + NDP <=> ADP + Nucleoside triphosphate (R00331, EC 2.7.4.6). Catalysed by nucleoside-diphosphate kinase: NQP51_04065.

## Deoxyribonucleotide biosynthesis, ADP/GDP/CDP/UDP => dATP/dGTP/dCTP/dUTP (module M00053, complete in this genome)
1. ADP => dADP. dADP + Thioredoxin disulfide + H2O <=> Thioredoxin + ADP (R02017, EC 1.17.4.1). Catalysed by ribonucleoside-diphosphate reductase alpha chain: NQP51_12660, NQP51_15580; ribonucleoside-diphosphate reductase beta chain: NQP51_12655.
2. dADP <=> dATP. ATP + dADP <=> ADP + dATP (R01137, EC 2.7.4.6). Catalysed by nucleoside-diphosphate kinase: NQP51_04065.
3. New starting compound: GDP => dGDP. dGDP + Thioredoxin disulfide + H2O <=> GDP + Thioredoxin (R02019, EC 1.17.4.1). Catalysed by ribonucleoside-diphosphate reductase alpha chain: NQP51_12660, NQP51_15580; ribonucleoside-diphosphate reductase beta chain: NQP51_12655.
4. dGDP <=> dGTP. ATP + dGDP <=> ADP + dGTP (R01857, EC 2.7.4.6). Catalysed by nucleoside-diphosphate kinase: NQP51_04065.
5. New starting compound: CDP => dCDP. dCDP + Thioredoxin disulfide + H2O <=> Thioredoxin + CDP (R02024, EC 1.17.4.1). Catalysed by ribonucleoside-diphosphate reductase alpha chain: NQP51_12660, NQP51_15580; ribonucleoside-diphosphate reductase beta chain: NQP51_12655.
6. dCDP => dCTP. ATP + dCDP <=> ADP + dCTP (R02326, EC 2.7.4.6). Catalysed by nucleoside-diphosphate kinase: NQP51_04065.
7. New starting compound: UDP => dUDP. dUDP + Thioredoxin disulfide + H2O <=> Thioredoxin + UDP (R02018, EC 1.17.4.1). Catalysed by ribonucleoside-diphosphate reductase alpha chain: NQP51_12660, NQP51_15580; ribonucleoside-diphosphate reductase beta chain: NQP51_12655.
8. dUDP => dUTP. ATP + dUDP <=> ADP + dUTP (R02331, EC 2.7.4.6). Catalysed by nucleoside-diphosphate kinase: NQP51_04065.

## Guanine ribonucleotide degradation, GMP => Urate (module M00959, partly present)
1. GMP => Guanosine. GMP + H2O <=> Guanosine + Orthophosphate (R01227, EC 3.1.3.5). Catalysed by 5'-nucleotidase: NQP51_02130; 5'/3'-nucleotidase: surE (NQP51_09555).
2. Guanosine <=> Guanine. Guanosine + Orthophosphate <=> Guanine + alpha-D-Ribose 1-phosphate (R02147, EC 2.4.2.1). Catalysed by purine-nucleoside phosphorylase: NQP51_15720; purine-nucleoside phosphorylase: deoD (NQP51_08710).
3. Guanine => Xanthine. Guanine + H2O <=> Xanthine + Ammonia (R01676, EC 3.5.4.3). Catalysed by guanine deaminase: NQP51_04515.
4. Xanthine => Urate. Reaction R02103 or R02107. No gene is listed for this step.

## Further reactions
* IMP => Inosine. IMP + H2O <=> Inosine + Orthophosphate (R01126, EC 3.1.3.5). Catalysed by 5'-nucleotidase: NQP51_02130; 5'/3'-nucleotidase: surE.
* AMP => Adenosine. AMP + H2O <=> Adenosine + Orthophosphate (R00183, EC 3.1.3.5). Catalysed by 5'-nucleotidase: NQP51_02130; 5'/3'-nucleotidase: surE.
* Inosine <=> Hypoxanthine. Inosine + Orthophosphate <=> Hypoxanthine + alpha-D-Ribose 1-phosphate (R01863, EC 2.4.2.1). Catalysed by purine-nucleoside phosphorylase: NQP51_15720; purine-nucleoside phosphorylase: deoD.
* D-Ribose 5-phosphate => 5-Phospho-alpha-D-ribose 1-diphosphate. ATP + D-Ribose 5-phosphate <=> AMP + 5-Phospho-alpha-D-ribose 1-diphosphate (R01049, EC 2.7.6.1). Catalysed by ribose-phosphate pyrophosphokinase: NQP51_12310.
* Adenine => Hypoxanthine. Adenine + H2O <=> Hypoxanthine + Ammonia (R01244, EC 3.5.4.2). Catalysed by adenine deaminase: ade (NQP51_09745).
* Adenine <=> Deoxyadenosine. Deoxyadenosine + Orthophosphate <=> Adenine + 2-Deoxy-D-ribose 1-phosphate (R02557, EC 2.4.2.1). Catalysed by purine-nucleoside phosphorylase: NQP51_15720; purine-nucleoside phosphorylase: deoD.
* Deoxyadenosine => dAMP. ATP + Deoxyadenosine <=> ADP + dAMP (R02089, EC 2.7.1.76). Catalysed by deoxyadenosine/deoxycytidine kinase: NQP51_14575.
* dAMP <=> dADP. ATP + dAMP <=> ADP + dADP (R01547, EC 2.7.4.3). Catalysed by adenylate kinase: NQP51_15970.
* dAMP <=> Deoxyadenosine. dAMP + H2O <=> Deoxyadenosine + Orthophosphate (R02088, EC 3.1.3.5). Catalysed by 5'-nucleotidase: NQP51_02130; 5'/3'-nucleotidase: surE.
* Deoxyinosine <=> Hypoxanthine. Deoxyinosine + Orthophosphate <=> Hypoxanthine + 2-Deoxy-D-ribose 1-phosphate (R02748, EC 2.4.2.1). Catalysed by purine-nucleoside phosphorylase: NQP51_15720; purine-nucleoside phosphorylase: deoD.
* Adenosine <=> Adenine. Adenosine + Orthophosphate <=> Adenine + alpha-D-Ribose 1-phosphate (R01561, EC 2.4.2.1). Catalysed by purine-nucleoside phosphorylase: NQP51_15720; purine-nucleoside phosphorylase: deoD.
* Xanthosine 5'-phosphate => Xanthosine. Xanthosine 5'-phosphate + H2O <=> Xanthosine + Orthophosphate (R02719, EC 3.1.3.5). Catalysed by 5'-nucleotidase: NQP51_02130; 5'/3'-nucleotidase: surE.
* Xanthosine <=> Xanthine. Xanthosine + Orthophosphate <=> Xanthine + alpha-D-Ribose 1-phosphate (R02297, EC 2.4.2.1). Catalysed by purine-nucleoside phosphorylase: NQP51_15720; purine-nucleoside phosphorylase: deoD.
* ATP => dATP. ATP + Formate <=> dATP + CO2 + H2O (R11634, EC 1.1.98.6). Catalysed by ribonucleoside-triphosphate reductase (formate): nrdD (NQP51_06585).
* GMP => IMP. IMP + Ammonia + NADP+ <=> GMP + NADPH + H+ (R01134, EC 1.7.1.7). Catalysed by GMP reductase: NQP51_03020.
* dGTP => dGMP. dGTP + H2O <=> dGMP + Diphosphate (R01855, EC 3.6.1.-). Catalysed by XTP/dITP diphosphohydrolase: NQP51_04605.
* dGMP <=> Deoxyguanosine. dGMP + H2O <=> Deoxyguanosine + Orthophosphate (R01968, EC 3.1.3.5). Catalysed by 5'-nucleotidase: NQP51_02130; 5'/3'-nucleotidase: surE.
* dGMP <=> dGDP. ATP + dGMP <=> ADP + dGDP (R02090, EC 2.7.4.8). Catalysed by guanylate kinase: gmk.
* N6-Succino-2-amino-2'-deoxyadenylate => dZMP. N6-Succino-2-amino-2'-deoxyadenylate <=> dZMP + Fumarate (R12851, EC 4.3.2.2). Catalysed by adenylosuccinate lyase: purB.
* dZMP => dZDP. dZMP + ATP <=> dZDP + ADP (R12852, EC 2.7.4.8). Catalysed by guanylate kinase: gmk.
* dZDP => dZTP. dZDP + ATP <=> dZTP + ADP (R12853, EC 2.7.4.6). Catalysed by nucleoside-diphosphate kinase: NQP51_04065.
* Deoxyguanosine <=> Guanine. Deoxyguanosine + Orthophosphate <=> Guanine + 2-Deoxy-D-ribose 1-phosphate (R01969, EC 2.4.2.1). Catalysed by purine-nucleoside phosphorylase: NQP51_15720; purine-nucleoside phosphorylase: deoD.
* dGTP => Deoxyguanosine. dGTP + H2O <=> Deoxyguanosine + Triphosphate (R01856, EC 3.1.5.1). Catalysed by dGTPase: NQP51_12680.
* GTP => Guanosine 3'-diphosphate 5'-triphosphate. ATP + GTP <=> AMP + Guanosine 3'-diphosphate 5'-triphosphate (R00429, EC 2.7.6.5). Catalysed by GTP diphosphokinase / guanosine-3',5'-bis(diphosphate) 3'-diphosphatase: NQP51_02865.
* Guanosine 3'-diphosphate 5'-triphosphate <=> Guanosine 3',5'-bis(diphosphate). Guanosine 3'-diphosphate 5'-triphosphate + H2O <=> Guanosine 3',5'-bis(diphosphate) + Orthophosphate (R03409, EC 3.6.1.11, 3.6.1.40). Catalysed by exopolyphosphatase / guanosine-5'-triphosphate,3'-diphosphate pyrophosphatase: NQP51_05425.
* Guanosine 3',5'-bis(diphosphate) <=> GDP. Guanosine 3',5'-bis(diphosphate) + H2O <=> GDP + Diphosphate (R00336, EC 3.1.7.2). Catalysed by GTP diphosphokinase / guanosine-3',5'-bis(diphosphate) 3'-diphosphatase: NQP51_02865.
* GTP => dGTP. GTP + Formate <=> dGTP + CO2 + H2O (R11633, EC 1.1.98.6). Catalysed by ribonucleoside-triphosphate reductase (formate): nrdD.
* IDP <=> ITP. ATP + IDP <=> ADP + ITP (R00722, EC 2.7.4.6). Catalysed by nucleoside-diphosphate kinase: NQP51_04065.
* ITP => IMP. ITP + H2O <=> IMP + Diphosphate (R00720, EC 3.6.1.66). Catalysed by XTP/dITP diphosphohydrolase: NQP51_04605.
* alpha-D-Ribose 1-phosphate <=> D-Ribose 5-phosphate (R01057, EC 5.4.2.2). Catalysed by phosphoglucomutase: NQP51_05845.
* XTP => Xanthosine 5'-phosphate. XTP + H2O <=> Xanthosine 5'-phosphate + Diphosphate (R02720, EC 3.6.1.66). Catalysed by XTP/dITP diphosphohydrolase: NQP51_04605.
* dIDP <=> dITP. ATP + dIDP <=> ADP + dITP (R03530, EC 2.7.4.6). Catalysed by nucleoside-diphosphate kinase: NQP51_04065.
* dITP => 2'-Deoxyinosine 5'-phosphate. dITP + H2O <=> 2'-Deoxyinosine 5'-phosphate + Diphosphate (R03531, EC 3.6.1.66). Catalysed by XTP/dITP diphosphohydrolase: NQP51_04605.
* 3'-AMP => Adenosine. 3'-AMP + H2O <=> Adenosine + Orthophosphate (R01562, EC 3.1.3.6). Catalysed by 5'/3'-nucleotidase: surE.
* Guanosine 3'-phosphate => Guanosine. Guanosine 3'-phosphate + H2O <=> Guanosine + Orthophosphate (R02148, EC 3.1.3.6). Catalysed by 5'/3'-nucleotidase: surE.
* Sulfate => Adenylyl sulfate. ATP + Sulfate <=> Diphosphate + Adenylyl sulfate (R00529, EC 2.7.7.4). Catalysed by sulfate adenylyltransferase subunit 1: NQP51_08810; sulfate adenylyltransferase subunit 2: cysD (NQP51_08815).

## Modules complete in this genome
* De novo purine biosynthesis, PRPP + glutamine => IMP (M00048)
* Adenine ribonucleotide biosynthesis, IMP => ADP,ATP (M00049)
* Guanine ribonucleotide biosynthesis, IMP => GDP,GTP (M00050)
* Deoxyribonucleotide biosynthesis, ADP/GDP/CDP/UDP => dATP/dGTP/dCTP/dUTP (M00053)
* PRPP biosynthesis, ribose-5P => PRPP (M00005)
